Organism: Pan troglodytes

Receptors in cell-cell communication lists:
- EPHA4: listed by ConnectomeDB2025; inferred from the human pair; PMID 22568954
- EPHB1: listed by ConnectomeDB2025; inferred from the human pair; PMID 12223469, 15777695, 22568954
- EPHB2: listed by ConnectomeDB2025; inferred from the human pair; PMID 22568954, 29059157
- EPHB3: listed by ConnectomeDB2025; inferred from the human pair; PMID 22568954
- EPHB4: listed by ConnectomeDB2025; inferred from the human pair; PMID 22568954, 28408722
- EPHB6 (Ephrin type-B receptor 6): listed by ConnectomeDB2025; inferred from the human pair; PMID 11713248, 22568954
- ERBB2: listed by ConnectomeDB2025; inferred from the human pair; PMID 22279592

Ligand: EFNB1